Histidine metabolism in Legionella shakespearei DSM 23087
Subsystem of EMBL GEMs Legionella shakespearei DSM 23087, a genome-scale metabolic model of Legionella shakespearei DSM 23087. It holds 14 reactions and 14 genes.
The model file names no subsystems; reactions are grouped by the subsystem or pathway that their identifiers have in BiGG, VMH, KEGG or MetaCyc, so a group may be only a fragment of its pathway.

1. Phosphoribosylpyrophosphate synthetase, EC 2.7.6.1
   ATP + Alpha-D-Ribose 5-phosphate <=> AMP + H+ + 5-Phospho-alpha-D-ribose 1-diphosphate  (cytosol)
   Genes: WP_018576074.1

2. ATP phosphoribosyltransferase, EC 2.4.2.17
   ATP + 5-Phospho-alpha-D-ribose 1-diphosphate => Diphosphate + 1-(5-Phosphoribosyl)-ATP  (cytosol)
   Genes: WP_018577005.1

3. Phosphoribosyl-ATP pyrophosphatase, EC 3.6.1.31
   H2O + 1-(5-Phosphoribosyl)-ATP => H+ + Diphosphate + 1-(5-Phosphoribosyl)-AMP  (cytosol)
   Genes: WP_018577012.1

4. Phosphoribosyl-AMP cyclohydrolase, EC 3.5.4.19
   H2O + 1-(5-Phosphoribosyl)-AMP => 1-(5-Phosphoribosyl)-5-[(5-phosphoribosylamino)methylideneamino]imidazole-4-carboxamide  (cytosol)
   Genes: WP_018577012.1

5. 1-(5-phosphoribosyl)-5-[(5-phosphoribosylamino)methylideneamino)imidazole-4-carboxamide isomerase, EC 5.3.1.16
   1-(5-Phosphoribosyl)-5-[(5-phosphoribosylamino)methylideneamino]imidazole-4-carboxamide <=> 5-[(5-phospho-1-deoxyribulos-1-ylamino)methylideneamino]-1-(5-phosphoribosyl)imidazole-4-carboxamide  (cytosol)
   Genes: WP_018577010.1

6. Imidazole-glycerol-3-phosphate synthase, EC 4.1.3.-
   L-Glutamine + 5-[(5-phospho-1-deoxyribulos-1-ylamino)methylideneamino]-1-(5-phosphoribosyl)imidazole-4-carboxamide => 5-Amino-1-(5-Phospho-D-ribosyl)imidazole-4-carboxamide + D-erythro-1-(Imidazol-4-yl)glycerol 3-phosphate + L-Glutamate + H+  (cytosol)
   Genes: WP_018577009.1 and WP_018577011.1

7. Imidazoleglycerol-phosphate dehydratase, EC 4.2.1.19
   D-erythro-1-(Imidazol-4-yl)glycerol 3-phosphate => H2O + 3-(Imidazol-4-yl)-2-oxopropyl phosphate  (cytosol)
   Genes: WP_018577008.1

8. Histidinol-phosphate transaminase, EC 2.6.1.9
   L-Glutamate + 3-(Imidazol-4-yl)-2-oxopropyl phosphate => 2-Oxoglutarate + L-Histidinol phosphate  (cytosol)
   Genes: WP_018577007.1

9. Histidinol-phosphatase, EC 3.1.3.15
   H2O + L-Histidinol phosphate => L-Histidinol + Phosphate  (cytosol)
   Genes: WP_018575902.1 or WP_018577008.1

10. Histidinol dehydrogenase, EC 1.1.1.23
   H2O + L-Histidinol + 2 NAD+ => 3 H+ + L-Histidine + 2 NADH  (cytosol)
   Genes: WP_018577006.1

11. Histidase r, EC 4.3.1.3
   L-Histidine => Ammonium + Urocanate  (cytosol)
   Genes: WP_018576847.1

12. Urocanase, EC 4.2.1.49
   H2O + Urocanate => 4-Imidazolone-5-propanoate  (cytosol)
   Genes: WP_018576848.1

13. Imidazolonepropionase, EC 3.5.2.7
   H2O + 4-Imidazolone-5-propanoate => H+ + N-Formimidoyl-L-glutamate  (cytosol)
   Genes: WP_018577661.1

14. Formimidoylglutamase, EC 3.5.3.8
   H+ + H2O + N-Formimidoyl-L-glutamate => L-Glutamate + Formamide  (cytosol)
   Genes: WP_018577728.1